Thymidylate biosynthesis in Rugamonas DEMB1

Genome GCF_029834475.1 (Betaproteobacteria); 5 of 7 orthologous groups present.

- NrdD, Anaerobic ribonucleoside-triphosphate reductase (COG1328; EC 1.1.98.6): QC826_RS11920 (WP_279765811.1, 671 aa)
  a ribonucleoside 5'-triphosphate + formate + H(+) = a 2'-deoxyribonucleoside 5'-triphosphate + CO2 + H2O
- Dcd, dCTP deaminase (COG0717; EC 3.5.4.13): QC826_RS15075 (WP_093390105.1, 188 aa)
  dCTP + H2O + H(+) = dUTP + NH4(+)
- Dut, dUTP pyrophosphatase (dUTPase) (COG0756; EC 3.6.1.23): QC826_RS05120 (WP_093384641.1, 149 aa)
  dUTP + H2O = dUMP + diphosphate + H(+)
- ThyA, Thymidylate synthase (COG0207; EC 2.1.1.45): QC826_RS14985 (WP_279766297.1, 324 aa), QC826_RS29390 (WP_279763569.1, 324 aa)
  dUMP + (6R)-5,10-methylene-5,6,7,8-tetrahydrofolate = 7,8-dihydrofolate + dTMP
- Tmk, Thymidylate kinase (COG0125; EC 2.7.4.9): QC826_RS13980 (WP_093388943.1, 210 aa)
  dTMP + ATP = dTDP + ADP
Not found in this genome: Dut2 (COG4508), ThyX (COG1351)
